A KEGG organism pathway
Organism: Pseudorhizobium flavum (Prokaryotes > Bacteria > Alphaproteobacteria > Pseudorhizobium)
Derived from the reference map by orthology, which does not show that the pathway is active here.
Only part of this genome's gene assignments is listed here.

## Interactions and regulation (reference wiring, genes placed by orthology)
Key: -> activation, -| inhibition, => induced expression, =| repressed expression, --- binding, -+- dissociation, ..> indirect effect, -/- lost interaction, ... state change.
Sulfate/Thiosulfate is linked to the complex of RFYW14_02969 [cysA] + RFYW14_02972 [cysP] (relation type not given)
Orthophosphate is linked to the complex of RFYW14_01390 [pstB] + RFYW14_01389 [pstA] + RFYW14_01388 [pstC] (relation type not given)
Tungstate is linked to RFYW14_03875 [tupC] (relation type not given)
Orthophosphoric monoester is linked to the complex of RFYW14_01396 [phnC] + RFYW14_01394 [phnE] (relation type not given)
Lipopolysaccharide is linked to the complex of RFYW14_04620 [wzt] + RFYW14_04619 [wzm] (relation type not given)
Spermidine/Putrescine is linked to RFYW14_04183 [potA] (relation type not given)
Thiamine is linked to RFYW14_03486 [thiQ] (relation type not given)
Fe3+ is linked to the complex of RFYW14_01634 [afuC]/RFYW14_02156 [afuC]/RFYW14_03257 [afuC] + RFYW14_03256 [afuB] (relation type not given)
Molybdate is linked to the complex of RFYW14_03052 [modC] + RFYW14_03053 [modB] (relation type not given)
L-Cystine is linked to the complex of RFYW14_03899 [tcyC] + RFYW14_03898 [tcyB] + RFYW14_03897 [tcyA] (relation type not given)
L-Amino acid is linked to RFYW14_02131 [aapP] (relation type not given)
Putrescine is linked to the complex of RFYW14_00558 [potI] + RFYW14_00556 [potG] (relation type not given)
Lipopolysaccharide is linked to RFYW14_00381 [lptB] (relation type not given)
Heme is linked to RFYW14_03433 [ccmA] (relation type not given)
Betaine/Choline/L-Proline is linked to the complex of RFYW14_02432 [proV]/RFYW14_03217 [proV] + RFYW14_03216 [proW] (relation type not given)
Betaine/Choline/L-Proline is linked to RFYW14_01831 [opuA] (relation type not given)
L-Valine/L-Leucine/L-Isoleucine is linked to the complex of RFYW14_03659 [livF] + RFYW14_01949 [livK] group (RFYW14_01949 [livK], RFYW14_02595 [livK], RFYW14_04035 [livK], RFYW14_04500 [livK]) (relation type not given)
D-Methionine is linked to RFYW14_02899 [metN] (relation type not given)
Urea is linked to RFYW14_03227 [urtD] (relation type not given)
Dipeptide/Heme/5-Aminolevulinate is linked to the complex of RFYW14_03521 [dppF] + RFYW14_03519 [dppC] (relation type not given)
Coelichelin/Fe-enterobactin is linked to the complex of RFYW14_00152 [fepC] + RFYW14_00153 [fepG] (relation type not given)
D-Glucose/D-Mannose is linked to the complex of RFYW14_03016 [gtsC] + RFYW14_02038 [gtsB] + RFYW14_02039 [gtsA] (relation type not given)
Adenosine/Inosine/Uridine is linked to RFYW14_00122 [nupA] (relation type not given)
Zinc cation is linked to RFYW14_02029 [znuC] (relation type not given)
Fe2+/Manganese is linked to the complex of RFYW14_02923 [sitB] + RFYW14_02924 [sitC] + RFYW14_02922 [sitA] (relation type not given)
D-Xylose is linked to the complex of xylG + RFYW14_02529 [xylF] (relation type not given)
AI-2/D-Ribose/D-Xylose is linked to the complex of RFYW14_02908 [rbsA]/RFYW14_03241 [rbsA]/RFYW14_03814 [rbsA] + RFYW14_03239 [rbsC] + RFYW14_02906 [rbsB] (relation type not given)
D-Galactofuranose is linked to the complex of RFYW14_02300 [ytfR] + RFYW14_02301 [ytfT] (relation type not given)
Biotin is linked to RFYW14_00794 [bioM] (relation type not given)
sn-Glycerol 3-phosphate is linked to ugpC (relation type not given)

## Genes
RFYW14_03659: ABC transporter ATP-binding protein [K01996]
RFYW14_01949: ABC transporter substrate-binding protein [K01999]
RFYW14_02595: branched-chain amino acid ABC transporter substrate-binding protein [K01999]
RFYW14_04035: ABC transporter substrate-binding protein [K01999]
RFYW14_04500: ABC transporter permease [K01999]
RFYW14_02432: choline ABC transporter ATP-binding protein [K02000; EC 7.6.2.9]
RFYW14_03217: proline\/glycine betaine ABC transporter ATP-binding protein ProV [K02000; EC 7.6.2.9]
RFYW14_03216: glycine/betaine ABC transporter [K02001]
RFYW14_01634: ABC transporter ATP-binding protein [K02010; EC 7.2.2.7]
RFYW14_02156: ABC transporter ATP-binding protein [K02010; EC 7.2.2.7]
RFYW14_03257: ABC transporter ATP-binding protein [K02010; EC 7.2.2.7]
RFYW14_03256: iron ABC transporter permease [K02011]
RFYW14_03052: molybdenum ABC transporter ATP-binding protein [K02017; EC 7.3.2.5]
RFYW14_03053: molybdate ABC transporter permease subunit [K02018]
RFYW14_01390: phosphate ABC transporter ATP-binding protein [K02036; EC 7.3.2.1]
RFYW14_01388: phosphate ABC transporter permease subunit PstC [K02037]
RFYW14_01389: phosphate ABC transporter, permease protein PstA [K02038]
RFYW14_01396: phosphonate ABC transporter ATP-binding protein [K02041; EC 7.3.2.2]
RFYW14_01394: phosphonate ABC transporter, permease protein PhnE [K02042]
RFYW14_02969: sulfate ABC transporter ATP-binding protein [K02045; EC 7.3.2.3]
RFYW14_02972: sulfate ABC transporter substrate-binding protein [K02048]
RFYW14_03486: thiamine ABC transporter ATP-binding protein [K02062; EC 7.6.2.15]
RFYW14_02899: methionine ABC transporter ATP-binding protein [K02071]
RFYW14_03433: heme ABC exporter ATP-binding protein CcmA [K02193; EC 7.6.2.5]
RFYW14_03897: amino acid ABC transporter substrate-binding protein [K02424]
ugpC (RFYW14_01285): sn-glycerol-3-phosphate import ATP-binding protein UgpC [K05816; EC 7.6.2.10]
RFYW14_01831: amino acid ABC transporter ATP-binding protein [K05847; EC 7.6.2.9]
RFYW14_03875: ABC transporter ATP-binding protein [K06857; EC 7.3.2.6]
RFYW14_00381: LPS export ABC transporter ATP-binding protein [K06861; EC 7.5.2.5]
RFYW14_04619: ABC transporter permease [K09690]
RFYW14_04620: ABC transporter ATP-binding protein [K09691; EC 7.5.2.14]
RFYW14_03317: ABC transporter permease [K09811]
RFYW14_02029: metal ABC transporter ATP-binding protein [K09817; EC 7.2.2.20]
RFYW14_02131: amino acid ABC transporter ATP-binding protein [K09972; EC 7.4.2.1]
RFYW14_03898: amino acid ABC transporter permease [K10009]
RFYW14_03899: amino acid ABC transporter ATP-binding protein [K10010; EC 7.4.2.1]
RFYW14_02906: ABC transporter substrate-binding protein [K10439]
RFYW14_03239: ABC transporter permease [K10440]
RFYW14_02908: sugar ABC transporter ATP-binding protein [K10441; EC 7.5.2.7]
RFYW14_03241: sugar ABC transporter ATP-binding protein [K10441; EC 7.5.2.7]
RFYW14_03814: sugar ABC transporter ATP-binding protein [K10441; EC 7.5.2.7]
RFYW14_02529: D-xylose ABC transporter substrate-binding protein [K10543]
xylG (RFYW14_02531): xylose ABC transporter ATPase [K10545; EC 7.5.2.10]
RFYW14_02293: sugar ABC transporter permease [K10547]
RFYW14_02300: sugar ABC transporter ATP-binding protein [K10820; EC 7.5.2.9]
RFYW14_04183: ABC transporter ATP-binding protein [K11072; EC 7.6.2.11]
RFYW14_00558: ABC transporter permease [K11074]
RFYW14_00556: ABC transporter ATP-binding protein [K11076; EC 7.6.2.16]
RFYW14_00105: ABC transporter ATP-binding protein [K11085; EC 7.5.2.6]
RFYW14_02922: metal ABC transporter substrate-binding protein [K11604]
RFYW14_02924: metal ABC transporter permease [K11605]
RFYW14_02923: manganese/iron transporter ATP-binding protein [K11607]
RFYW14_03227: ABC transporter ATP-binding protein [K11962]
RFYW14_03519: peptide transporter [K12370]
RFYW14_03521: dipeptide ABC transporter ATP-binding protein [K12372]
RFYW14_00794: cobalt ABC transporter ATP-binding protein [K16784; EC 7.6.2.-]
RFYW14_02039: carbohydrate ABC transporter substrate-binding protein [K17315]
RFYW14_02038: sugar ABC transporter permease [K17316]
RFYW14_03016: carbohydrate ABC transporter permease [K17317]
RFYW14_00153: iron ABC transporter permease [K23187]
RFYW14_00152: ABC transporter ATP-binding protein [K23188; EC 7.2.2.17, 7.2.2.-]
RFYW14_02301: ABC transporter permease [K23509]
RFYW14_00122: ABC transporter ATP-binding protein [K23537]
RFYW14_01259: ABC transporter ATP-binding protein/permease [K24821]

The pathway described above: ABC transporters - Pseudorhizobium flavum
KEGG pathway rfv02010
Class: Environmental Information Processing > Membrane transport
